Amino Acid Metabolism in Allokutzneria albata DSM 44149
Subsystem of EMBL GEMs Allokutzneria albata DSM 44149, a genome-scale metabolic model of Allokutzneria albata DSM 44149. It holds 3 reactions and 5 genes.
The model file names no subsystems; reactions are grouped by the subsystem or pathway that their identifiers have in BiGG, VMH, KEGG or MetaCyc, so a group may be only a fragment of its pathway.

1. L-alanine dehydrogenase, EC 1.4.1.1
   L-Alanine + H2O + NAD+ => H+ + NADH + Ammonium + Pyruvate  (cytosol)
   Genes: WP_030429823.1

2. Pyridoxal-5-phosphate synthase
   Glyceraldehyde 3-phosphate + L-Glutamine + Alpha-D-Ribose 5-phosphate => L-Glutamate + H+ + 3 H2O + Phosphate + Pyridoxal 5'-phosphate  (cytosol)
   Genes: WP_030430141.1 and WP_030430149.1

3. Ornithine transacetylase, EC 2.3.1.35
   N2-Acetyl-L-ornithine + L-Glutamate <=> N-Acetyl-L-glutamate + Ornithine  (cytosol)
   Genes: WP_030426897.1 or WP_043812583.1

Genes: WP_030429823.1, WP_030426897.1, WP_043812583.1, WP_030430141.1, WP_030430149.1